Dimethylallyl diphosphate biosynthesis in Spiroplasma eriocheiris

Class: Isoprenoid biosynthesis. Proteins placed by automatic annotation (unreviewed entries).

Sub-pathway: dimethylallyl diphosphate from (2E)-4-hydroxy-3-methylbutenyl diphosphate
Step 1 of 1: 4-hydroxy-3-methylbut-2-enyl diphosphate reductase (EC 1.17.7.4). Genes: ispH (SERIO_v1c08570, A0A0H3XMW7)
  isopentenyl diphosphate + 2 oxidized [2Fe-2S]-[ferredoxin] + H2O = (2E)-4-hydroxy-3-methylbut-2-enyl diphosphate + 2 reduced [2Fe-2S]-[ferredoxin] + 2 H(+) [RHEA:24488]
  dimethylallyl diphosphate + 2 oxidized [2Fe-2S]-[ferredoxin] + H2O = (2E)-4-hydroxy-3-methylbut-2-enyl diphosphate + 2 reduced [2Fe-2S]-[ferredoxin] + 2 H(+) [RHEA:24825]
